Phosphatidylethanolamine biosynthesis in Maribacter stanieri

Class: Phospholipid metabolism. Proteins placed by automatic annotation (unreviewed entries).

Sub-pathway: phosphatidylethanolamine from CDP-diacylglycerol
Step 2 of 2: phosphatidylserine decarboxylase (EC 4.1.1.65). Genes: psd (SAMN04488010_3845, A0A1I6KNM1)
  a 1,2-diacyl-sn-glycero-3-phospho-L-serine + H(+) = a 1,2-diacyl-sn-glycero-3-phosphoethanolamine + CO2 [RHEA:20828]
